Thiamine diphosphate biosynthesis in Paracoccus hibiscisoli

Class: Cofactor biosynthesis. Proteins placed by automatic annotation (unreviewed entries).

Member: thiazole synthase (EC 2.8.1.10). Genes: thiG (FA740_10820, A0A4U0QPS9)
  [ThiS sulfur-carrier protein]-C-terminal-Gly-aminoethanethioate + 2-iminoacetate + 1-deoxy-D-xylulose 5-phosphate = [ThiS sulfur-carrier protein]-C-terminal Gly-Gly + 2-[(2R,5Z)-2-carboxy-4-methylthiazol-5(2H)-ylidene]ethyl phosphate + 2 H2O + H(+) [RHEA:26297]
Member: aminopyrimidine aminohydrolase (EC 3.5.99.2). Genes: FA740_09545 (A0A4U0R8H6)
  4-amino-5-aminomethyl-2-methylpyrimidine + H2O = 4-amino-5-hydroxymethyl-2-methylpyrimidine + NH4(+) [RHEA:31799]
  thiamine + H2O = 5-(2-hydroxyethyl)-4-methylthiazole + 4-amino-5-hydroxymethyl-2-methylpyrimidine + H(+) [RHEA:17509]
Other members. Genes: thiD (FA740_10835, A0A4U0QQ33)
